Organism: Quercus lobata
Source: MapMan bin assignment (PLAZA 5.0)

Phosphocholine phosphatase (3):
- LOC115976141 (Pyridoxal phosphate phosphatase-related protein)
- LOC115988722 (inorganic pyrophosphatase 1-like)
- LOC115971333 (thiamine phosphate phosphatase-like protein)

Kinase (3):
LOC115986879, QL02p037267, QL02p037313

MapMan bin: Lipid metabolism > glycerolipid biosynthesis > phosphatidylcholine > choline homeostasis
Identifier: 5.2.5.5
Parent bin: Lipid metabolism > glycerolipid biosynthesis > phosphatidylcholine
Child terms with annotated genes: Lipid metabolism > glycerolipid biosynthesis > phosphatidylcholine > choline homeostasis > phosphocholine phosphatase (3); Lipid metabolism > glycerolipid biosynthesis > phosphatidylcholine > choline homeostasis > choline kinase (3)
